DNA replication in Alteraurantiacibacter buctensis

Class: Genetic information processing. Proteins placed by automatic annotation (unreviewed entries).

Member: ribonucleoside-diphosphate reductase (EC 1.17.4.1). Genes: GRI99_03955 (A0A844YUT8), GRI99_03980 (A0A844YVC3)
  a 2'-deoxyribonucleoside 5'-diphosphate + [thioredoxin]-disulfide + H2O = a ribonucleoside 5'-diphosphate + [thioredoxin]-dithiol [RHEA:23252]
